KCNJ5: predicted functional interactions
Reactome functional interaction network. Organism: Homo sapiens.

KCNJ5 has a predicted functional interaction (classifier score) with KCNE3 (0.88), KCNJ1 (0.89), KCNJ12 (0.93), KCNJ14 (0.93), KCNJ15 (0.96), KCNJ3 (0.96), KCNJ4 (0.89).